# Vesicle trafficking > ER export trafficking > Coat protein II (COPII) coatomer machinery > coat protein complex > Sec23/24 cargo adaptor subcomplex

Organism: Selaginella moellendorffii
Source: MapMan bin assignment (PLAZA 5.0)

Vesicle trafficking > ER export trafficking > Coat protein II (COPII) coatomer machinery > coat protein complex > Sec23/24 cargo adaptor subcomplex > component Sec23 (2):
- SMO347G0631
- SMO169G0206

Vesicle trafficking > ER export trafficking > Coat protein II (COPII) coatomer machinery > coat protein complex > Sec23/24 cargo adaptor subcomplex > component Sec24 (2):
- SMO307G0046
- SMO364G0846

Identifier: 22.1.1.1.3
Parent bin: Vesicle trafficking > ER export trafficking > Coat protein II (COPII) coatomer machinery > coat protein complex
Child terms with annotated genes: Vesicle trafficking > ER export trafficking > Coat protein II (COPII) coatomer machinery > coat protein complex > Sec23/24 cargo adaptor subcomplex > component Sec23 (2); Vesicle trafficking > ER export trafficking > Coat protein II (COPII) coatomer machinery > coat protein complex > Sec23/24 cargo adaptor subcomplex > component Sec24 (2)
